Peptidoglycan biosynthesis in Actinocatenispora sera

Class: Cell wall biogenesis. Proteins placed by automatic annotation (unreviewed entries).

Member: D-alanine--D-alanine ligase (EC 6.3.2.4). Genes: ddlA_1 (Asera_11560, A0A810KYE5), ddlA_2 (Asera_52560, A0A810LAU7), ddl (Asera_58740, A0A810LBY7)
  2 D-alanine + ATP = D-alanyl-D-alanine + ADP + phosphate + H(+) [RHEA:11224]
Member: UDP-N-acetylmuramate dehydrogenase (EC 1.3.1.98). Genes: murB (Asera_06680, A0A810KTU3)
  UDP-N-acetyl-alpha-D-muramate + NADP(+) = UDP-N-acetyl-3-O-(1-carboxyvinyl)-alpha-D-glucosamine + NADPH + H(+) [RHEA:12248]
Member: glutamate racemase (EC 5.1.1.3). Genes: murI (Asera_23800, A0A810L0U0)
  L-glutamate = D-glutamate [RHEA:12813]
Member: UDP-N-acetylmuramoyl-L-alanine--D-glutamate ligase (EC 6.3.2.9). Genes: murD (Asera_50220, A0A810L5Z0)
  UDP-N-acetyl-alpha-D-muramoyl-L-alanine + D-glutamate + ATP = UDP-N-acetyl-alpha-D-muramoyl-L-alanyl-D-glutamate + ADP + phosphate + H(+) [RHEA:16429]
Member: UDP-N-acetylglucosamine 1-carboxyvinyltransferase (EC 2.5.1.7). Genes: murA_1 (Asera_32320, A0A810L124), murA_2 (Asera_39100, A0A810L589)
  phosphoenolpyruvate + UDP-N-acetyl-alpha-D-glucosamine = UDP-N-acetyl-3-O-(1-carboxyvinyl)-alpha-D-glucosamine + phosphate [RHEA:18681]
Member: UDP-N-acetylmuramate--L-alanine ligase (EC 6.3.2.8). Genes: murC (Asera_50190, A0A810L9C6)
  UDP-N-acetyl-alpha-D-muramate + L-alanine + ATP = UDP-N-acetyl-alpha-D-muramoyl-L-alanine + ADP + phosphate + H(+) [RHEA:23372]
Member: UDP-N-acetylmuramoyl-L-alanyl-D-glutamate--2,6-diaminopimelate ligase (EC 6.3.2.13). Genes: murE (Asera_50250, A0A810L6Q9)
  UDP-N-acetyl-alpha-D-muramoyl-L-alanyl-D-glutamate + meso-2,6-diaminopimelate + ATP = UDP-N-acetyl-alpha-D-muramoyl-L-alanyl-gamma-D-glutamyl-meso-2,6-diaminopimelate + ADP + phosphate + H(+) [RHEA:23676]
Member: UDP-N-acetylmuramoyl-tripeptide--D-alanyl-D-alanine ligase (EC 6.3.2.10). Genes: murF (Asera_50240, A0A810L9E3)
  D-alanyl-D-alanine + UDP-N-acetyl-alpha-D-muramoyl-L-alanyl-gamma-D-glutamyl-meso-2,6-diaminopimelate + ATP = UDP-N-acetyl-alpha-D-muramoyl-L-alanyl-gamma-D-glutamyl-meso-2,6-diaminopimeloyl-D-alanyl-D-alanine + ADP + phosphate + H(+) [RHEA:28374]
Member: phospho-N-acetylmuramoyl-pentapeptide-transferase (EC 2.7.8.13). Genes: mraY (Asera_50230, A0A810L7Q8)
  UDP-N-acetyl-alpha-D-muramoyl-L-alanyl-gamma-D-glutamyl-meso-2,6-diaminopimeloyl-D-alanyl-D-alanine + di-trans,octa-cis-undecaprenyl phosphate = di-trans,octa-cis-undecaprenyl diphospho-N-acetyl-alpha-D-muramoyl-L-alanyl-D-glutamyl-meso-2,6-diaminopimeloyl-D-alanyl-D-alanine + UMP [RHEA:28386]
Member: undecaprenyldiphospho-muramoylpentapeptide beta-N-acetylglucosaminyltransferase (EC 2.4.1.227). Genes: murG_1 (Asera_50200, A0A810L8J2), murG_2 (Asera_58760, A0A810LCR4)
  di-trans,octa-cis-undecaprenyl diphospho-N-acetyl-alpha-D-muramoyl-L-alanyl-D-glutamyl-meso-2,6-diaminopimeloyl-D-alanyl-D-alanine + UDP-N-acetyl-alpha-D-glucosamine = di-trans,octa-cis-undecaprenyl diphospho-[N-acetyl-alpha-D-glucosaminyl-(1->4)]-N-acetyl-alpha-D-muramoyl-L-alanyl-D-glutamyl-meso-2,6-diaminopimeloyl-D-alanyl-D-alanine + UDP + H(+) [RHEA:31227]
Member: lipid II isoglutaminyl synthase (glutamine-hydrolyzing) (EC 6.3.5.13); glutaminase (EC 3.5.1.2). Genes: gatD (Asera_50310, A0A810L6H3)
  beta-D-GlcNAc-(1->4)-Mur2Ac(oyl-L-Ala-gamma-D-Glu-L-Lys-D-Ala-D-Ala)-di-trans,octa-cis-undecaprenyl diphosphate + L-glutamine + ATP + H2O = beta-D-GlcNAc-(1->4)-Mur2Ac(oyl-L-Ala-D-isoglutaminyl-L-Lys-D-Ala-D-Ala)-di-trans,octa-cis-undecaprenyl diphosphate + L-glutamate + ADP + phosphate + H(+) [RHEA:57928]
  L-glutamine + H2O = L-glutamate + NH4(+) [RHEA:15889]
Member: lipid II isoglutaminyl synthase (glutamine-hydrolyzing) (EC 6.3.5.13). Genes: murT (Asera_50300, A0A810L8K2)
  beta-D-GlcNAc-(1->4)-Mur2Ac(oyl-L-Ala-gamma-D-Glu-L-Lys-D-Ala-D-Ala)-di-trans,octa-cis-undecaprenyl diphosphate + L-glutamine + ATP + H2O = beta-D-GlcNAc-(1->4)-Mur2Ac(oyl-L-Ala-D-isoglutaminyl-L-Lys-D-Ala-D-Ala)-di-trans,octa-cis-undecaprenyl diphosphate + L-glutamate + ADP + phosphate + H(+) [RHEA:57928]
  beta-D-GlcNAc-(1->4)-Mur2Ac(oyl-L-Ala-gamma-D-Glu-L-Lys-D-Ala-D-Ala)-di-trans,octa-cis-undecaprenyl diphosphate + ATP = beta-D-GlcNAc-(1->4)-Mur2Ac(oyl-L-Ala-gamma-D-O-P-Glu-L-Lys-D-Ala-D-Ala)-di-trans,octa-cis-undecaprenyl diphosphate + ADP [RHEA:59488]
  beta-D-GlcNAc-(1->4)-Mur2Ac(oyl-L-Ala-gamma-D-O-P-Glu-L-Lys-D-Ala-D-Ala)-di-trans,octa-cis-undecaprenyl diphosphate + NH4(+) = beta-D-GlcNAc-(1->4)-Mur2Ac(oyl-L-Ala-D-isoglutaminyl-L-Lys-D-Ala-D-Ala)-di-trans,octa-cis-undecaprenyl diphosphate + phosphate + H(+) [RHEA:57932]
Other members. Genes: Asera_12980 (A0A810KVG4), Asera_14670 (A0A810KY81), Asera_29730 (A0A810L1U8), Asera_62270 (A0A810LA00), Asera_65020 (A0A810LA09)
